L-tryptophan biosynthesis in Burkholderia puraquae

Class: Amino-acid biosynthesis. Proteins placed by automatic annotation (unreviewed entries).

Sub-pathway: L-tryptophan from chorismate
Step 1 of 5: anthranilate synthase (EC 4.1.3.27). Genes: trpE (B7G54_32880, A0A1X1P7I0)
  chorismate + L-glutamine = anthranilate + pyruvate + L-glutamate + H(+) [RHEA:21732]
Step 2 of 5: anthranilate phosphoribosyltransferase (EC 2.4.2.18). Genes: trpD (B7G54_32890, A0A1X1P7D1)
  N-(5-phospho-beta-D-ribosyl)anthranilate + diphosphate = 5-phospho-alpha-D-ribose 1-diphosphate + anthranilate [RHEA:11768]
Step 3 of 5: phosphoribosylanthranilate isomerase (EC 5.3.1.24). Genes: trpF (B7G54_25020, A0A1X1PCJ5)
  N-(5-phospho-beta-D-ribosyl)anthranilate = 1-(2-carboxyphenylamino)-1-deoxy-D-ribulose 5-phosphate [RHEA:21540]
Step 4 of 5: indole-3-glycerol-phosphate synthase (EC 4.1.1.48). Genes: trpC (B7G54_32895, A0A1X1P7J2)
  1-(2-carboxyphenylamino)-1-deoxy-D-ribulose 5-phosphate + H(+) = (1S,2R)-1-C-(indol-3-yl)glycerol 3-phosphate + CO2 + H2O [RHEA:23476]
Step 5 of 5: tryptophan synthase (EC 4.2.1.20). Genes: trpB (B7G54_25025, A0A1X1PBX3), trpA (B7G54_25035, A0A1X1PBY0)
  (1S,2R)-1-C-(indol-3-yl)glycerol 3-phosphate + L-serine = D-glyceraldehyde 3-phosphate + L-tryptophan + H2O [RHEA:10532]
